Organism: Liquorilactobacillus mali LM596, genome GCF_009184705.1 (Bacilli); 6 of 10 orthologous groups of one pathway present.

- ThrA, Homoserine dehydrogenase (COG0460; EC 1.1.1.3): LM596_RS00525 (WP_010077951.1, 427 aa)
  (1) L-homoserine + NAD(+) = L-aspartate 4-semialdehyde + NADH + H(+). (2) L-homoserine + NADP(+) = L-aspartate 4-semialdehyde + NADPH + H(+)
- MetA, Homoserine O-succinyltransferase (COG1897; EC 2.3.1.46): LM596_RS01110 (WP_003691341.1, 280 aa), LM596_RS04160 (WP_003688143.1, 270 aa)
  L-homoserine + succinyl-CoA = O-succinyl-L-homoserine + CoA
- MetC, Cystathionine gamma-synthase (COG0626; EC 2.5.1.48): LM596_RS04150 (WP_003688147.1, 380 aa), LM596_RS04155 (WP_003688145.1, 373 aa), LM596_RS06430 (WP_003690230.1, 381 aa), LM596_RS08415 (WP_003691399.1, 384 aa)
  O-succinyl-L-homoserine + L-cysteine = L,L-cystathionine + succinate + H(+)
- MET17, O-acetylhomoserine sulfhydrylase (COG2873; EC 2.5.1.49): LM596_RS08395 (WP_003691407.1, 315 aa), LM596_RS09790 (WP_010078169.1, 426 aa), LM596_RS12895 (WP_003691409.1, 126 aa)
  O-acetyl-L-homoserine + methanethiol = L-methionine + acetate + H(+)
- MetE, Methionine synthase II (cobalamin-independent) (COG0620; EC 2.1.1.14): LM596_RS02200 (WP_003688423.1, 387 aa), LM596_RS09795 (WP_010078168.1, 376 aa), LM596_RS10190 (WP_010078161.1, 756 aa)
  5-methyltetrahydropteroyltri-L-glutamate + L-homocysteine = tetrahydropteroyltri-L-glutamate + L-methionine
- MetK, S-adenosylmethionine synthetase (COG0192; EC 2.5.1.6): LM596_RS08230 (WP_003688706.1, 396 aa)
  L-methionine + ATP + H2O = S-adenosyl-L-methionine + phosphate + diphosphate
Not found in this genome: MET2 (COG2021), MetH1 (COG0646), MetH2 (COG1410), MetK2 (COG1812)

Pathway or system: Methionine biosynthesis.
